# Non-small cell lung cancer - Loxodonta africana (African savanna elephant)
KEGG pathway lav05223
Organism: Loxodonta africana (African savanna elephant) (Eukaryotes > Animals > Mammals > Proboscidea)
The steps and any description are KEGG's general ones. This genome's genes are matched to them by orthology.
Class: Human Diseases > Cancer: specific types

Lung cancer is a leading cause of cancer death among men and women in industrialized countries. Non-small-cell lung cancer (NSCLC) accounts for approximately 85% of lung cancer and represents a heterogeneous group of cancers, consisting mainly of squamous cell (SCC), adeno (AC) and large-cell carcinoma. Molecular mechanisms altered in NSCLC include activation of oncogenes, such as K-RAS, EGFR and EML4-ALK, and inactivation of tumorsuppressor genes, such as p53, p16INK4a, RAR-beta, and RASSF1. Point mutations within the K-RAS gene inactivate GTPase activity and the p21-RAS protein continuously transmits growth signals to the nucleus. Mutations or overexpression of EGFR leads to a proliferative advantage. EML4-ALK fusion leads to constitutive ALK activation, which causes cell proliferation, invasion, and inhibition of apoptosis. Inactivating mutation of p53 can lead to more rapid proliferation and reduced apoptosis. The protein encoded by the p16INK4a inhibits formation of CDK-cyclin-D complexes by competitive binding of CDK4 and CDK6. Loss of p16INK4a expression is a common feature of NSCLC. RAR-beta is a nuclear receptor that bears vitamin-A-dependent transcriptional activity. RASSF1A is able to form heterodimers with Nore-1, an RAS effector.Therefore loss of RASSF1A might shift the balance of RAS activity towards a growth-promoting effect.

[Interactions and regulation (reference wiring, genes placed by orthology)]
Retinoate/9-cis-Retinoic acid has lost its interaction with the complex of RARB + RXRA/RXRB/RXRG.
The complex of RASSF1 + RASSF5 has lost its interaction with STK4.
104845647 [CDKN2A] has lost its interaction with the complex of CDK4/CDK6 + CCND1.
The complex of CDK4/CDK6 + CCND1 phosphorylates RB1.
KRAS activates RASSF1, PIK3CA group (PIK3CA, PIK3CB, PIK3CD, PIK3R1, PIK3R2, PIK3R3) and BRAF/RAF1/ARAF.
RASSF1 binds RASSF5.
RASSF1 has lost its interaction with CCND1.
PIK3CA group activates Phosphatidylinositol-3,4,5-trisphosphate.
Phosphatidylinositol-3,4,5-trisphosphate activates AKT3/AKT1/AKT2 and PDPK1.
PDPK1 activates AKT3/AKT1/AKT2 by phosphorylation.
AKT3/AKT1/AKT2 inhibits BAD, CASP9 and FOXO3 by phosphorylation.
BRAF/RAF1/ARAF activates MAP2K1/MAP2K2 by phosphorylation.
MAP2K1/MAP2K2 activates MAPK3/MAPK1 by phosphorylation.
MAPK3/MAPK1 induces expression of CCND1.
E2F1/E2F2/E2F3 dissociates from RB1.
EGF activates EGFR and ERBB2.
ERBB2 activates GRB2 and PIK3CA/PIK3CB/PIK3CD.
ERBB2 activates PLCG1/PLCG2 by phosphorylation.
GRB2 activates SOS2/SOS1.
SOS2/SOS1 activates KRAS/NRAS.
KRAS/NRAS activates BRAF/RAF1/ARAF.
PLCG1/PLCG2 activates Calcium cation and Diacylglycerol.
Diacylglycerol activates PRKCA/PRKCB/PRKCG.
PRKCA/PRKCB/PRKCG activates BRAF/RAF1/ARAF.
Calcium cation activates PRKCA/PRKCB/PRKCG.
PIK3CA/PIK3CB/PIK3CD activates Phosphatidylinositol-3,4,5-trisphosphate.
EGFR activates GRB2 and PIK3CA/PIK3CB/PIK3CD.
EGFR activates PLCG1/PLCG2 by phosphorylation.
TGFA activates EGFR and ERBB2.
HGF activates MET.
MET activates GRB2 and PIK3CA/PIK3CB/PIK3CD.
TP53 has lost its interaction with CDKN1A, GADD45A/GADD45B/GADD45G, BAX, BAK1, DDB2 and POLK.
EML4/ALK activates PIK3CA/PIK3CB/PIK3CD and JAK3.
EML4/ALK indirectly activates KRAS/NRAS.
JAK3 activates STAT3/STAT5B/100672448 [STAT5A] by phosphorylation.
KIF5A group (KIF5A, KIF5C, KIF5B, RET) is linked to KRAS/NRAS (relation type not given).

[Genes]
GADD45A (100653562): growth arrest and DNA damage-inducible protein GADD45 alpha [K04402]
PIK3R1 (100653731): phosphatidylinositol 3-kinase regulatory subunit alpha isoform X1 [K02649]
RXRG (100653765): retinoic acid receptor RXR-gamma [K08526]
FHIT (100654588): bis(5'-adenosyl)-triphosphatase [K01522; EC 3.6.1.29]
KIF5A (100655323): kinesin heavy chain [K10396; EC 5.6.1.3]
CDK6 (100655429): cyclin-dependent kinase 6 isoform X1 [K02091; EC 2.7.11.22]
GRB2 (100655474): growth factor receptor-bound protein 2 [K04364]
GADD45B (100655692): growth arrest and DNA damage-inducible protein GADD45 beta isoform X2 [K04402]
RAF1 (100655727): RAF proto-oncogene serine/threonine-protein kinase isoform X1 [K04366; EC 2.7.11.1]
E2F3 (100656140): transcription factor E2F3 isoform X1 [K06620]
SOS2 (100656200): son of sevenless homolog 2 isoform X1 [K03099]
MET (100656285): hepatocyte growth factor receptor isoform X1 [K05099; EC 2.7.10.1]
CASP9 (100656597): caspase-9 isoform X3 [K04399; EC 3.4.22.62]
SOS1 (100657379): LOW QUALITY PROTEIN: son of sevenless homolog 1 [K03099]
AKT3 (100657536): RAC-gamma serine/threonine-protein kinase isoform X2 [K04456; EC 2.7.11.1]
MAP2K2 (100657587): dual specificity mitogen-activated protein kinase kinase 2 [K04369; EC 2.7.12.2]
FOXO3 (100657588): forkhead box protein O3 [K09408]
PIK3CA (100657948): phosphatidylinositol 4,5-bisphosphate 3-kinase catalytic subunit alpha isoform [K00922; EC 2.7.1.153]
MAPK3 (100658240): mitogen-activated protein kinase 3 [K04371; EC 2.7.11.24]
GADD45G (100658253): growth arrest and DNA damage-inducible protein GADD45 gamma [K04402]
PIK3CB (100658340): phosphatidylinositol 4,5-bisphosphate 3-kinase catalytic subunit beta isoform isoform X1 [K00922; EC 2.7.1.153]
KIF5C (100658646): kinesin heavy chain isoform X1 [K10396; EC 5.6.1.3]
PLCG2 (100658990): 1-phosphatidylinositol 4,5-bisphosphate phosphodiesterase gamma-2 [K05859; EC 3.1.4.11]
NRAS (100659051): GTPase NRas [K07828]
EGFR (100659125): epidermal growth factor receptor isoform X1 [K04361; EC 2.7.10.1]
STK4 (100659146): serine/threonine-protein kinase 4 isoform X1 [K04411]
PDPK1 (100660030): 3-phosphoinositide-dependent protein kinase 1 isoform X1 [K06276; EC 2.7.11.1]
AKT1 (100660187): RAC-alpha serine/threonine-protein kinase [K04456; EC 2.7.11.1]
ALK (100661350): ALK tyrosine kinase receptor [K05119; EC 2.7.10.1]
KRAS (100661512): GTPase KRas isoform X2 [K07827]
POLK (100662275): DNA polymerase kappa isoform X2 [K03511; EC 2.7.7.7]
ERBB2 (100662583): receptor tyrosine-protein kinase erbB-2 isoform X2 [K05083; EC 2.7.10.1]
RXRB (100662699): retinoic acid receptor RXR-beta isoform X2 [K08525]
AKT2 (100663184): RAC-beta serine/threonine-protein kinase isoform X1 [K04456; EC 2.7.11.1]
TP53 (100663725): cellular tumor antigen p53 isoform X1 [K04451]
BRAF (100664119): serine/threonine-protein kinase B-raf [K04365; EC 2.7.11.1]
RASSF5 (100664175): LOW QUALITY PROTEIN: ras association domain-containing protein 5 [K08015]
E2F1 (100664468): LOW QUALITY PROTEIN: transcription factor E2F1 [K17454]
KIF5B (100664545): kinesin-1 heavy chain [K10396; EC 5.6.1.3]
PIK3R2 (100665045): phosphatidylinositol 3-kinase regulatory subunit beta [K02649]
MAPK1 (100665157): mitogen-activated protein kinase 1 [K04371; EC 2.7.11.24]
TGFA (100665332): protransforming growth factor alpha [K08774]
HGF (100665493): hepatocyte growth factor [K05460]
PRKCA (100665537): protein kinase C alpha type isoform X1 [K02677; EC 2.7.11.13]
DDB2 (100665802): DNA damage-binding protein 2 isoform X1 [K10140]
E2F2 (100665816): transcription factor E2F2 isoform X1 [K09389]
JAK3 (100665896): LOW QUALITY PROTEIN: tyrosine-protein kinase JAK3 [K11218; EC 2.7.10.2]
PIK3CD (100666266): phosphatidylinositol 4,5-bisphosphate 3-kinase catalytic subunit delta isoform [K00922; EC 2.7.1.153]
MAP2K1 (100667623): dual specificity mitogen-activated protein kinase kinase 1 [K04368; EC 2.7.12.2]
BAD (100668387): bcl2-associated agonist of cell death [K02158]
RASSF1 (100668441): ras association domain-containing protein 1 isoform X1 [K09850]
STAT5B (100669299): signal transducer and activator of transcription 5B isoform X1 [K11224]
STAT3 (100669583): signal transducer and activator of transcription 3 isoform X2 [K04692]
CCND1 (100669703): G1/S-specific cyclin-D1 [K04503]
BAK1 (100669799): bcl-2 homologous antagonist/killer [K14021]
EGF (100670137): LOW QUALITY PROTEIN: pro-epidermal growth factor [K04357]
ARAF (100671404): serine/threonine-protein kinase A-Raf isoform X3 [K08845; EC 2.7.11.1]
CDKN1A (100671706): cyclin-dependent kinase inhibitor 1 [K06625]
PRKCG (100671733): LOW QUALITY PROTEIN: protein kinase C gamma type [K19663; EC 2.7.11.13]
PRKCB (100672078): LOW QUALITY PROTEIN: protein kinase C beta type [K19662; EC 2.7.11.13]
RET (100672176): LOW QUALITY PROTEIN: proto-oncogene tyrosine-protein kinase receptor Ret [K05126; EC 2.7.10.1]
100672448: signal transducer and activator of transcription 5A [K11223]
RB1 (100673196): retinoblastoma-associated protein [K06618]
BAX (100673560): apoptosis regulator BAX [K02159]
RXRA (100674208): retinoic acid receptor RXR-alpha-like [K08524]
RARB (100675215): retinoic acid receptor beta [K08528]
PIK3R3 (100675496): phosphatidylinositol 3-kinase regulatory subunit gamma [K02649]
PLCG1 (100677739): 1-phosphatidylinositol 4,5-bisphosphate phosphodiesterase gamma-1 isoform X1 [K01116; EC 3.1.4.11]
104845647: cyclin-dependent kinase inhibitor 2A [K06621]
EML4 (104846437): echinoderm microtubule-associated protein-like 4 isoform X1 [K15420]
CDK4 (104847103): cyclin-dependent kinase 4 [K02089; EC 2.7.11.22]

[Compounds on the reference map, across all species]
Calcium cation; Diacylglycerol; Retinoate; D-myo-Inositol 1,4,5-trisphosphate; Phosphatidylinositol-3,4,5-trisphosphate; 9-cis-Retinoic acid

[Diseases]
Non-small cell lung cancer (H00014)

[Related pathways]
MAPK signaling pathway; ErbB signaling pathway; Ras signaling pathway; Calcium signaling pathway; Cell cycle; p53 signaling pathway; PI3K-Akt signaling pathway
